Organism: Salvia bowleyana
Source: MapMan bin assignment (PLAZA 5.0)

Genes assigned to this bin (2):
- SalBow8G2750
- SalBow8G4623

MapMan bin: Nucleotide metabolism > deoxynucleotides > biosynthesis > thymidylate synthase
Identifier: 6.3.1.2
Parent bin: Nucleotide metabolism > deoxynucleotides > biosynthesis
